# Carbapenem biosynthesis - Amphibacillus xylanus
KEGG pathway axl00332
Organism: Amphibacillus xylanus (Prokaryotes > Bacteria > Bacilli > Amphibacillus)
Projected from a reference pathway through KEGG orthologs, so not all of it need apply to this organism.
Class: Metabolism > Biosynthesis of other secondary metabolites

Reactions:
L-Glutamate => L-Glutamyl 5-phosphate. ATP + L-Glutamate <=> ADP + L-Glutamyl 5-phosphate (R00239, EC 2.7.2.11). Catalysed by glutamate 5-kinase: proB (AXY_13370).
L-Glutamyl 5-phosphate => L-Glutamate 5-semialdehyde. L-Glutamate 5-semialdehyde + Orthophosphate + NADP+ <=> L-Glutamyl 5-phosphate + NADPH + H+ (R03313, EC 1.2.1.41). Catalysed by glutamate-5-semialdehyde dehydrogenase: proA (AXY_13360).
